Peptidoglycan biosynthesis in Halomonas cerina

Class: Cell wall biogenesis. Proteins placed by automatic annotation (unreviewed entries).

Member: D-alanine--D-alanine ligase (EC 6.3.2.4). Genes: ddl (FHR94_002867, A0A839V7G1)
  2 D-alanine + ATP = D-alanyl-D-alanine + ADP + phosphate + H(+) [RHEA:11224]
Member: UDP-N-acetylmuramate dehydrogenase (EC 1.3.1.98). Genes: murB (FHR94_002844, A0A839VC98)
  UDP-N-acetyl-alpha-D-muramate + NADP(+) = UDP-N-acetyl-3-O-(1-carboxyvinyl)-alpha-D-glucosamine + NADPH + H(+) [RHEA:12248]
Member: glutamate racemase (EC 5.1.1.3). Genes: murI (FHR94_002805, A0A839VC07)
  L-glutamate = D-glutamate [RHEA:12813]
Member: UDP-N-acetylmuramoyl-L-alanine--D-glutamate ligase (EC 6.3.2.9). Genes: murD (FHR94_002871, A0A839VG08)
  UDP-N-acetyl-alpha-D-muramoyl-L-alanine + D-glutamate + ATP = UDP-N-acetyl-alpha-D-muramoyl-L-alanyl-D-glutamate + ADP + phosphate + H(+) [RHEA:16429]
Member: UDP-N-acetylglucosamine 1-carboxyvinyltransferase (EC 2.5.1.7). Genes: murA (FHR94_002896, A0A839V870)
  phosphoenolpyruvate + UDP-N-acetyl-alpha-D-glucosamine = UDP-N-acetyl-3-O-(1-carboxyvinyl)-alpha-D-glucosamine + phosphate [RHEA:18681]
Member: UDP-N-acetylmuramate--L-alanine ligase (EC 6.3.2.8). Genes: murC (FHR94_002868, A0A839VG60)
  UDP-N-acetyl-alpha-D-muramate + L-alanine + ATP = UDP-N-acetyl-alpha-D-muramoyl-L-alanine + ADP + phosphate + H(+) [RHEA:23372]
Member: UDP-N-acetylmuramoyl-L-alanyl-D-glutamate--2,6-diaminopimelate ligase (EC 6.3.2.13). Genes: murE (FHR94_002874, A0A839VCD0)
  UDP-N-acetyl-alpha-D-muramoyl-L-alanyl-D-glutamate + meso-2,6-diaminopimelate + ATP = UDP-N-acetyl-alpha-D-muramoyl-L-alanyl-gamma-D-glutamyl-meso-2,6-diaminopimelate + ADP + phosphate + H(+) [RHEA:23676]
Member: peptidoglycan glycosyltransferase (EC 2.4.99.28). Genes: mrdB (FHR94_000585, A0A839V0S5), FHR94_002022 (A0A839V9Q4), mtgA (FHR94_002507, A0A839VFM8), ftsW (FHR94_002870, A0A839VGS2)
  [GlcNAc-(1->4)-Mur2Ac(oyl-L-Ala-gamma-D-Glu-L-Lys-D-Ala-D-Ala)](n)-di-trans,octa-cis-undecaprenyl diphosphate + beta-D-GlcNAc-(1->4)-Mur2Ac(oyl-L-Ala-gamma-D-Glu-L-Lys-D-Ala-D-Ala)-di-trans,octa-cis-undecaprenyl diphosphate = [GlcNAc-(1->4)-Mur2Ac(oyl-L-Ala-gamma-D-Glu-L-Lys-D-Ala-D-Ala)](n+1)-di-trans,octa-cis-undecaprenyl diphosphate + di-trans,octa-cis-undecaprenyl diphosphate + H(+) [RHEA:23708]
Member: UDP-N-acetylmuramoyl-tripeptide--D-alanyl-D-alanine ligase (EC 6.3.2.10). Genes: murF (FHR94_002873, A0A839VE10)
  D-alanyl-D-alanine + UDP-N-acetyl-alpha-D-muramoyl-L-alanyl-gamma-D-glutamyl-meso-2,6-diaminopimelate + ATP = UDP-N-acetyl-alpha-D-muramoyl-L-alanyl-gamma-D-glutamyl-meso-2,6-diaminopimeloyl-D-alanyl-D-alanine + ADP + phosphate + H(+) [RHEA:28374]
Member: phospho-N-acetylmuramoyl-pentapeptide-transferase (EC 2.7.8.13). Genes: mraY (FHR94_002872, A0A839VBX0)
  UDP-N-acetyl-alpha-D-muramoyl-L-alanyl-gamma-D-glutamyl-meso-2,6-diaminopimeloyl-D-alanyl-D-alanine + di-trans,octa-cis-undecaprenyl phosphate = di-trans,octa-cis-undecaprenyl diphospho-N-acetyl-alpha-D-muramoyl-L-alanyl-D-glutamyl-meso-2,6-diaminopimeloyl-D-alanyl-D-alanine + UMP [RHEA:28386]
Member: undecaprenyldiphospho-muramoylpentapeptide beta-N-acetylglucosaminyltransferase (EC 2.4.1.227). Genes: murG (FHR94_002869, A0A839VC68)
  di-trans,octa-cis-undecaprenyl diphospho-N-acetyl-alpha-D-muramoyl-L-alanyl-D-glutamyl-meso-2,6-diaminopimeloyl-D-alanyl-D-alanine + UDP-N-acetyl-alpha-D-glucosamine = di-trans,octa-cis-undecaprenyl diphospho-[N-acetyl-alpha-D-glucosaminyl-(1->4)]-N-acetyl-alpha-D-muramoyl-L-alanyl-D-glutamyl-meso-2,6-diaminopimeloyl-D-alanyl-D-alanine + UDP + H(+) [RHEA:31227]
Other members. Genes: mrdA (FHR94_000584, A0A839V1X6), FHR94_000937 (A0A839V1X7), FHR94_000600 (A0A839V5V6), ftsI (FHR94_002875, A0A839V907), FHR94_000588 (A0A839V9Z7), FHR94_000598 (A0A839VA09), murJ (FHR94_002943, A0A839VC45)
